Organism: Pseudoxanthobacter soli DSM 19599. Proteins placed by automatic annotation (unreviewed entries).

Member: glucose-1-phosphate adenylyltransferase (EC 2.7.7.27). Genes: glgC (SAMN02745172_00090, A0A1M7Z4I0)
  alpha-D-glucose 1-phosphate + ATP + H(+) = ADP-alpha-D-glucose + diphosphate [RHEA:12120]
Member: starch synthase (EC 2.4.1.21). Genes: glgA (SAMN02745172_00089, A0A1M7Z4T4), glgA (SAMN02745172_03024, A0A1M7ZNA1)
  [(1->4)-alpha-D-glucosyl](n) + ADP-alpha-D-glucose = [(1->4)-alpha-D-glucosyl](n+1) + ADP + H(+) [RHEA:18189]
Other members. Genes: glgB (SAMN02745172_00091, A0A1M7Z505)

Pathway: glycogen biosynthesis (glycan biosynthesis) in Pseudoxanthobacter soli DSM 19599.
